# Monobactam biosynthesis - Acinetobacter nosocomialis
KEGG pathway ano00261
Organism: Acinetobacter nosocomialis (Prokaryotes > Bacteria > other Gammaproteobacteria > Acinetobacter)
Derived from the reference map by orthology, which does not show that the pathway is active here.
Class: Metabolism > Biosynthesis of other secondary metabolites

Monobactams are beta-lactam antibiotics containing a monocyclic beta-lactam nucleus, which is structurally different from penicillin and cephalosporin core structures with another fused ring. This diagram shows biosynthesis of nocardicin A, a naturally occurring monobactam, via the pentapeptide formed by condensation of L-4-hydroxyphenylglycine (L-pHPG), L-arginine and L-serine. Other naturally occurring monobactams are also shown but the biosynthetic pathway is not yet fully characterized. Sulfazecin and other 3-aminomonobactamic acid derivatives are derived from serine or threonine, and tabtoxinine-beta-lactam is a phytotoxin. Aztreonam, a synthetic monobactam originally isolated as SQ 26,180 from Chromobacterium violaceum, is the first clinically used monobactam.

Reactions
L-4-Hydroxyphenylglycine + L-Arginine + L-Serine => Nocardicin G. 5 ATP + 3 L-4-Hydroxyphenylglycine + L-Arginine + L-Serine + H2O <=> 5 AMP + 5 Diphosphate + Nocardicin G + L-4-Hydroxyphenylglycyl-L-arginine (R10880). Catalysed by MbtH protein: RR32_09175.
L-Aspartate => 4-Phospho-L-aspartate. ATP + L-Aspartate <=> ADP + 4-Phospho-L-aspartate (R00480, EC 2.7.2.4). Catalysed by aspartate kinase: RR32_12450.
Sulfate => Adenylyl sulfate. ATP + Sulfate <=> Diphosphate + Adenylyl sulfate (R00529, EC 2.7.7.4). Catalysed by sulfate adenylyltransferase subunit 1: cysN (RR32_13150); sulfate adenylyltransferase subunit 2: RR32_13155.
Pyruvate + L-Aspartate 4-semialdehyde => (2S,4S)-4-Hydroxy-2,3,4,5-tetrahydrodipicolinate. L-Aspartate 4-semialdehyde + Pyruvate <=> (2S,4S)-4-Hydroxy-2,3,4,5-tetrahydrodipicolinate + H2O (R10147, EC 4.3.3.7). Catalysed by 4-hydroxy-tetrahydrodipicolinate synthase: RR32_00300, RR32_13550, RR32_16985.
(2S,4S)-4-Hydroxy-2,3,4,5-tetrahydrodipicolinate => 2,3,4,5-Tetrahydrodipicolinate. 2,3,4,5-Tetrahydrodipicolinate + NAD+ + H2O <=> (2S,4S)-4-Hydroxy-2,3,4,5-tetrahydrodipicolinate + NADH + H+ (R04198, EC 1.17.1.8). Catalysed by 4-hydroxy-tetrahydrodipicolinate reductase: RR32_00190.
(2S,4S)-4-Hydroxy-2,3,4,5-tetrahydrodipicolinate => 2,3,4,5-Tetrahydrodipicolinate. 2,3,4,5-Tetrahydrodipicolinate + NADP+ + H2O <=> (2S,4S)-4-Hydroxy-2,3,4,5-tetrahydrodipicolinate + NADPH + H+ (R04199, EC 1.17.1.8). Catalysed by 4-hydroxy-tetrahydrodipicolinate reductase: RR32_00190.

Other genes on the map
RR32_15915: aspartate-semialdehyde dehydrogenase [K00133; EC 1.2.1.11]
